A KEGG organism pathway
Organism: Amygdalobacter indicium (Prokaryotes > Bacteria > Clostridia > Amygdalobacter)
Derived from the reference map by orthology, which does not show that the pathway is active here.
Only part of this genome's gene assignments is listed here.

Reactions:
L-Alanine <=> D-Alanine (R00401, EC 5.1.1.1). Catalysed by alanine racemase: PYS61_01405.
D-Alanine => D-Alanyl-D-alanine. ATP + 2 D-Alanine <=> ADP + Orthophosphate + D-Alanyl-D-alanine (R01150, EC 6.3.2.4). Catalysed by D-alanine-D-alanine ligase: PYS61_01565.
L-Aspartate <=> D-Aspartate (R00491, EC 5.1.1.13). Catalysed by aspartate racemase: PYS61_03435.
D-Glutamate => UDP-N-acetylmuramoyl-L-alanyl-D-glutamate. ATP + UDP-N-acetylmuramoyl-L-alanine + D-Glutamate <=> ADP + Orthophosphate + UDP-N-acetylmuramoyl-L-alanyl-D-glutamate (R02783, EC 6.3.2.9). Catalysed by UDP-N-acetylmuramoylalanine--D-glutamate ligase: murD (PYS61_06420).

Name of this pathway: D-Amino acid metabolism - Amygdalobacter indicium
KEGG pathway aim00470
Class: Metabolism > Metabolism of other amino acids
